Phospholipid metabolism in Crotalus horridus

Class: Lipid metabolism. Proteins placed by automatic annotation (unreviewed entries).

Member: phosphatidate phosphatase (EC 3.1.3.4); diacylglycerol diphosphate phosphatase (EC 3.6.1.75); 2-lysophosphatidate phosphatase (EC 3.1.3.106). Genes: T1E625
  a 1,2-diacyl-sn-glycero-3-phosphate + H2O = a 1,2-diacyl-sn-glycerol + phosphate [RHEA:27429]
  a monoacyl-sn-glycero-3-phosphate + H2O = a monoacylglycerol + phosphate [RHEA:46736]
  an N-acylsphing-4-enine 1-phosphate + H2O = an N-acylsphing-4-enine + phosphate [RHEA:33743]
  (9Z)-octadecenoyl-sn-glycero-3-phosphate + H2O = (9Z-octadecenoyl)-glycerol + phosphate [RHEA:50884]
  N-(octanoyl)-sphing-4-enine-1-phosphate + H2O = N-octanoylsphing-4-enine + phosphate [RHEA:62040]
  sphing-4-enine 1-phosphate + H2O = sphing-4-enine + phosphate [RHEA:27518]
  1,2-dihexadecanoyl-sn-glycero-3-phosphate + H2O = 1,2-dihexadecanoyl-sn-glycerol + phosphate [RHEA:43236]
  1,2-di-(9Z-octadecenoyl)-sn-glycero-3-phosphate + H2O = 1,2-di-(9Z-octadecenoyl)-sn-glycerol + phosphate [RHEA:43244]
  N-(9Z-octadecenoyl)-ethanolamine phosphate + H2O = N-(9Z-octadecenoyl) ethanolamine + phosphate [RHEA:62160]
  a 1,2-diacyl-sn-glycerol 3-diphosphate + H2O = a 1,2-diacyl-sn-glycero-3-phosphate + phosphate + H(+) [RHEA:27449]
  1-(9Z-octadecenoyl)-sn-glycero-3-phosphate + H2O = 1-(9Z-octadecenoyl)-sn-glycerol + phosphate [RHEA:39835]
  a 1-acyl-sn-glycero-3-phosphate + H2O = a 1-acyl-sn-glycerol + phosphate [RHEA:33155]
  1-hexadecanoyl-2-(9Z-octadecenoyl)-sn-glycero-3-phosphate + H2O = 1-hexadecanoyl-2-(9Z-octadecenoyl)-sn-glycerol + phosphate [RHEA:41255]
Other members. Genes: T1E615
